Pathway: O-Antigen nucleotide sugar biosynthesis - Tsukamurella sp. PLM1
KEGG pathway tsd00541
Organism: Tsukamurella sp. PLM1 (Prokaryotes > Bacteria > Actinomycetota > Tsukamurella)
The steps and any description are KEGG's general ones. This genome's genes are matched to them by orthology.
Class: Metabolism > Glycan biosynthesis and metabolism

## dTDP-L-Rha biosynthesis, Glc-1P => dTDP-L-Rha (module M00793, partly present)
1) D-Glucose 1-phosphate => dTDP-glucose. Reaction R02328. No gene is listed for this step.
2) dTDP-glucose => dTDP-4-oxo-6-deoxy-D-glucose. dTDP-glucose <=> dTDP-4-oxo-6-deoxy-D-glucose + H2O (R06513, EC 4.2.1.46). Catalysed by dTDP-glucose 4,6-dehydratase: MTP03_42650.
3) dTDP-4-oxo-6-deoxy-D-glucose <=> dTDP-4-dehydro-beta-L-rhamnose (R06514, EC 5.1.3.13). Catalysed by dTDP-4-dehydrorhamnose 3,5-epimerase: MTP03_42630.
4) dTDP-4-dehydro-beta-L-rhamnose => dTDP-L-rhamnose. dTDP-L-rhamnose + NADP+ <=> dTDP-4-dehydro-beta-L-rhamnose + NADPH + H+ (R02777, EC 1.1.1.133). Catalysed by dTDP-4-dehydrorhamnose reductase: rmlD (MTP03_36550).

## Further reactions
  UDP-glucose => UDP-glucuronate. UDP-glucose + H2O + 2 NAD+ <=> UDP-glucuronate + 2 NADH + 2 H+ (R00286, EC 1.1.1.22). Catalysed by UDPglucose 6-dehydrogenase: MTP03_34730.
  D-Glucose 1-phosphate <=> UDP-glucose. UTP + D-Glucose 1-phosphate <=> Diphosphate + UDP-glucose (R00289, EC 2.7.7.9). Catalysed by UTP--glucose-1-phosphate uridylyltransferase: MTP03_09150.
  N-Acetyl-alpha-D-glucosamine 1-phosphate => UDP-N-acetyl-alpha-D-glucosamine. UTP + N-Acetyl-alpha-D-glucosamine 1-phosphate <=> Diphosphate + UDP-N-acetyl-alpha-D-glucosamine (R00416, EC 2.7.7.23). Catalysed by bifunctional UDP-N-acetylglucosamine pyrophosphorylase / glucosamine-1-phosphate N-acetyltransferase: glmU (MTP03_10020).

## Other genes on the map
  MTP03_05550: hypothetical protein [K01784; EC 5.1.3.2]
  MTP03_14600: NAD dependent epimerase/dehydratase [K01784; EC 5.1.3.2]
  MTP03_14880: NAD-dependent dehydratase [K01784; EC 5.1.3.2]
  MTP03_20280: hypothetical protein [K01784; EC 5.1.3.2]
  glf (MTP03_01560): UDP-galactopyranose mutase [K01854; EC 5.4.99.9]
  MTP03_12370: hypothetical protein [K01809; EC 5.3.1.8]
  MTP03_37330: phosphoglucomutase [K01840; EC 5.4.2.8]
  manB (MTP03_12360): phosphomannomutase/phosphoglucomutase [K01840; EC 5.4.2.8]
